Golgi-to-ER retrograde transport

Organism: Xenopus tropicalis
Source: Reactome R-XTR-8856688

Inferred computationally, by protein orthology, from the curated human pathway; names of forms and residue numbers follow that pathway's proteins.

Evidence (PubMed): 23378591, 25233431, 23732476

Part of: Intra-Golgi and retrograde Golgi-to-ER traffic
Sub-pathways:
- COPI-dependent Golgi-to-ER retrograde traffic
- COPI-independent Golgi-to-ER retrograde traffic

Participating genes (sub-pathways included) (40): agpat3, arcn1, bnip1, cenpe, copa, copb1, copb2, cope, copg1, copg2, copz1, copz2, kdelr1, kdelr2, kif11, kif20a, kif22, kif23, kif26a, kif26b, kif4a, kif6, kif9, napa, napb, napg, nbas, nsf, pla2g4a, pla2g6, racgap1, rint1, stx18, surf4.2, tmed10, tmed2, tmed7, tmed9, use1, zw10